A KEGG organism pathway
Organism: Segatella oris (Prokaryotes > Bacteria > Bacteroidota > Segatella)
Derived from the reference map by orthology, which does not show that the pathway is active here.

[Reactions]
* alpha-D-Ribose 1,2-cyclic phosphate 5-phosphate => D-Ribose 1,5-bisphosphate. alpha-D-Ribose 1,2-cyclic phosphate 5-phosphate + H2O <=> D-Ribose 1,5-bisphosphate (R10205, EC 3.1.4.55). Catalysed by phosphoribosyl 1,2-cyclic phosphate phosphodiesterase: phnP (NCTC13071_01533).
* N-Trimethyl-2-aminoethylphosphonate => CMP-N-trimethyl-2-aminoethylphosphonate. CTP + N-Trimethyl-2-aminoethylphosphonate <=> Diphosphate + CMP-N-trimethyl-2-aminoethylphosphonate (R02590, EC 2.7.7.15). Catalysed by choline-phosphate cytidylyltransferase: tagD (NCTC13071_00555).

Name of this pathway: Phosphonate and phosphinate metabolism - Segatella oris
KEGG pathway poc00440
Class: Metabolism > Metabolism of other amino acids
